One subsystem of EMBL GEMs Chlamydia trachomatis D UW 3 CX, a genome-scale metabolic model of Chlamydia trachomatis D UW 3 CX: 74 reactions and 10 genes.
The model file names no subsystems; reactions are grouped by the subsystem or pathway that their identifiers have in BiGG, VMH, KEGG or MetaCyc, so a group may be only a fragment of its pathway.

- 1,2-Diacyl-sn-glycerol (dihexadecanoyl, n-C16:0) [periplasm] → 1,2-Diacyl-sn-glycerol (dihexadecanoyl, n-C16:0) [cytosol]. 1,2 diacylglycerol transport via flipping (periplasm to cytoplasm, n-C16:0), no gene assigned.
- 1,2-Diacyl-sn-glycerol (dihexadec-9-enoyl, n-C16:1) [periplasm] → 1,2-Diacyl-sn-glycerol (dihexadec-9-enoyl, n-C16:1) [cytosol]. 1,2 diacylglycerol transport via flipping (periplasm to cytoplasm, n-C16:1), no gene assigned.
- 1,2-Diacyl-sn-glycerol (dioctadecanoyl, n-C18:0) [periplasm] → 1,2-Diacyl-sn-glycerol (dioctadecanoyl, n-C18:0) [cytosol]. 1,2 diacylglycerol transport via flipping (periplasm to cytoplasm, n-C18:0), no gene assigned.
- 2-Acyl-sn-glycero-3-phosphoethanolamine (n-C12:0) [periplasm] → 2-Acyl-sn-glycero-3-phosphoethanolamine (n-C12:0) [cytosol]. 2-Acyl-sn-glycero-3-phosphoethanolamine (n-C12:0) transporter via facilitated diffusion (periplasm), no gene assigned.
- 2-Acyl-sn-glycero-3-phosphoethanolamine (n-C14:0) [periplasm] → 2-Acyl-sn-glycero-3-phosphoethanolamine (n-C14:0) [cytosol]. 2-Acyl-sn-glycero-3-phosphoethanolamine (n-C14:0) transporter via facilitated diffusion (periplasm), no gene assigned.
- 2-Acyl-sn-glycero-3-phosphoethanolamine (n-C14:1) [periplasm] → 2-Acyl-sn-glycero-3-phosphoethanolamine (n-C14:1) [cytosol]. 2-Acyl-sn-glycero-3-phosphoethanolamine (n-C14:1) transporter via facilitated diffusion (periplasm), no gene assigned.
- 2-Acyl-sn-glycero-3-phosphoethanolamine (n-C16:1) [periplasm] → 2-Acyl-sn-glycero-3-phosphoethanolamine (n-C16:1) [cytosol]. 2-Acyl-sn-glycero-3-phosphoethanolamine (n-C16:1) transporter via facilitated diffusion (periplasm), no gene assigned.
- 2-Acyl-sn-glycero-3-phosphoethanolamine (n-C18:1) [periplasm] → 2-Acyl-sn-glycero-3-phosphoethanolamine (n-C18:1) [cytosol]. 2-Acyl-sn-glycero-3-phosphoethanolamine (n-C18:1) transporter via facilitated diffusion (periplasm), no gene assigned.
- 2-Acyl-sn-glycero-3-phosphoglycerol (n-C12:0) [periplasm] → 2-Acyl-sn-glycero-3-phosphoglycerol (n-C12:0) [cytosol]. 2-Acyl-sn-glycero-3-phosphoglycerol (n-C12:0) transporter via facilitated diffusion (periplasm), no gene assigned.
- 2-Acyl-sn-glycero-3-phosphoglycerol (n-C14:0) [periplasm] → 2-Acyl-sn-glycero-3-phosphoglycerol (n-C14:0) [cytosol]. 2-Acyl-sn-glycero-3-phosphoglycerol (n-C14:0) transporter via facilitated diffusion (periplasm), no gene assigned.
- 2-Acyl-sn-glycero-3-phosphoglycerol (n-C14:1) [periplasm] → 2-Acyl-sn-glycero-3-phosphoglycerol (n-C14:1) [cytosol]. 2-Acyl-sn-glycero-3-phosphoglycerol (n-C14:1) transporter via facilitated diffusion (periplasm), no gene assigned.
- 2-Acyl-sn-glycero-3-phosphoglycerol (n-C16:0) [periplasm] → 2-Acyl-sn-glycero-3-phosphoglycerol (n-C16:0) [cytosol]. 2-Acyl-sn-glycero-3-phosphoglycerol (n-C16:0) transporter via facilitated diffusion (periplasm), no gene assigned.
- 2-Acyl-sn-glycero-3-phosphoglycerol (n-C16:1) [periplasm] → 2-Acyl-sn-glycero-3-phosphoglycerol (n-C16:1) [cytosol]. 2-Acyl-sn-glycero-3-phosphoglycerol (n-C16:1) transporter via facilitated diffusion (periplasm), no gene assigned.
- 2-Acyl-sn-glycero-3-phosphoglycerol (n-C18:0) [periplasm] → 2-Acyl-sn-glycero-3-phosphoglycerol (n-C18:0) [cytosol]. 2-Acyl-sn-glycero-3-phosphoglycerol (n-C18:0) transporter via facilitated diffusion (periplasm), no gene assigned.
- 2-Acyl-sn-glycero-3-phosphoglycerol (n-C18:1) [periplasm] → 2-Acyl-sn-glycero-3-phosphoglycerol (n-C18:1) [cytosol]. 2-Acyl-sn-glycero-3-phosphoglycerol (n-C18:1) transporter via facilitated diffusion (periplasm), no gene assigned.
- Acetate [periplasm] + H+ [periplasm] ⇌ Acetate [cytosol] + H+ [cytosol]. Acetate reversible transport via proton symport (periplasm), no gene assigned.
- Butyrate (n-C4:0) [periplasm] + H+ [periplasm] ⇌ Butyrate (n-C4:0) [cytosol] + H+ [cytosol]. Butyrate transport via proton symport, reversible (periplasm), no gene assigned.
- Cadmium [cytosol] + H+ [periplasm] + Potassium [periplasm] → H+ [cytosol] + Potassium [cytosol] + Cadmium [periplasm]. Cadmium (Cd+2) transport out via proton antiport (periplasm), no gene assigned.
- CO2 [periplasm] ⇌ CO2 [cytosol]. CO2 transporter via diffusion (periplasm), spontaneous (no gene).
- ATP [cytosol] + H2O [cytosol] + L-Cysteine [periplasm] → ADP [cytosol] + L-Cysteine [cytosol] + H+ [cytosol] + Phosphate [cytosol]. L-cysteine uptake via ABC system (periplasm) (EC 3.6.3.21), encoded by NP_219632.1 and NP_219633.1 and NP_220000.1.
- Ethanol [periplasm] ⇌ Ethanol [cytosol]. Ethanol reversible transport via diffusion (periplasm), spontaneous (no gene).
- GTP [cytosol] + H2O [cytosol] + Fe2+ [periplasm] → Fe2+ [cytosol] + GDP [cytosol] + H+ [cytosol] + Phosphate [cytosol]. Iron (II) transport via ABC system (GTP) (periplasm), encoded by NP_219928.1.
- GTP [cytosol] + H2O [cytosol] + Fe3+ [periplasm] → Fe3+ [cytosol] + GDP [cytosol] + H+ [cytosol] + Phosphate [cytosol]. Iron (III) transport via ABC system (GTP) (periplasm), encoded by NP_219928.1.
- D-Glucuronate [periplasm] + H+ [periplasm] ⇌ D-Glucuronate [cytosol] + H+ [cytosol]. D-glucuronate transport via proton symport, reversible (periplasm), no gene assigned.
- ATP [cytosol] + H2O [cytosol] + L-Glutamine [periplasm] → ADP [cytosol] + L-Glutamine [cytosol] + H+ [cytosol] + Phosphate [cytosol]. L-glutamine transport via ABC system (periplasm) (EC 3.6.3.21), encoded by NP_219632.1 and NP_219633.1.
- 4-Aminobutanoate [cytosol] + L-Glutamate [periplasm] ⇌ L-Glutamate [cytosol] + 4-Aminobutanoate [periplasm]. 4-aminobutyrate/glutamate antiport (periplasm), encoded by NP_219720.1.
- L-Glutamate [periplasm] + H+ [periplasm] ⇌ L-Glutamate [cytosol] + H+ [cytosol]. L-glutamate transport via proton symport, reversible (periplasm), encoded by NP_219911.1.
- Glycerol [cytosol] ⇌ Glycerol [periplasm]. Glycerol transport via channel (periplasm), spontaneous (no gene).
- Guanine [periplasm] ⇌ Guanine [cytosol]. Guanine transport via diffusion (periplasm), no gene assigned.
- H2O [periplasm] ⇌ H2O [cytosol]. H2O transport via diffusion (periplasm), spontaneous (no gene).
- H2 [periplasm] ⇌ H2 [cytosol]. Hydrogen transport diffusion (periplasm), spontaneous (no gene).
- ATP [cytosol] + H2O [cytosol] + L-Histidine [periplasm] → ADP [cytosol] + H+ [cytosol] + L-Histidine [cytosol] + Phosphate [cytosol]. L-histidine transport via ABC system (periplasm) (EC 3.6.3.21), encoded by NP_219632.1 and NP_219633.1.
- Hypoxanthine [periplasm] ⇌ Hypoxanthine [cytosol]. Hypoxanthine transport (periplasm), no gene assigned.
- H+ [periplasm] + L-Isoleucine [periplasm] ⇌ H+ [cytosol] + L-Isoleucine [cytosol]. L-isoleucine reversible transport via proton symport (periplasm), encoded by NP_220069.1.
- ATP [cytosol] + H2O [cytosol] + KDO(2)-lipid IV(A) [cytosol] → ADP [cytosol] + H+ [cytosol] + Phosphate [cytosol] + KDO(2)-lipid IV(A) [periplasm]. KDO(2)-lipid IV A transport via ABC system (periplasm), encoded by NP_219769.1.
- H+ [periplasm] + L-Leucine [periplasm] ⇌ H+ [cytosol] + L-Leucine [cytosol]. L-leucine reversible transport via proton symport (periplasm), encoded by NP_220069.1.
- ATP [cytosol] + H2O [cytosol] + L-Lysine [periplasm] → ADP [cytosol] + H+ [cytosol] + L-Lysine [cytosol] + Phosphate [cytosol]. L-lysine transport via ABC system (periplasm) (EC 3.6.3.21), encoded by NP_219632.1 and NP_219633.1.
- Methanol [periplasm] ⇌ Methanol [cytosol]. Methanol reversible transport via diffusion (periplasm), spontaneous (no gene).
- Nickel [cytosol] + H+ [periplasm] + Potassium [periplasm] → H+ [cytosol] + Potassium [cytosol] + Nickel [periplasm]. Nickel transport out via antiport (periplasm), no gene assigned.
- Formate [cytosol] + Oxalate [periplasm] ⇌ Oxalate [cytosol] + Formate [periplasm]. Oxalate:Formate antiporter (periplasm), no gene assigned.
- ATP [cytosol] + H2O [cytosol] + 1,2-dihexadec-9-enoyl-sn-glycerol 3-phosphate [cytosol] → ADP [cytosol] + H+ [cytosol] + Phosphate [cytosol] + 1,2-dihexadec-9-enoyl-sn-glycerol 3-phosphate [periplasm]. Phosphatidate transport via ABC system (n-C16:1, periplasm), encoded by NP_219769.1.
- ATP [cytosol] + H2O [cytosol] + Phosphatidylethanolamine (didodecanoyl, n-C12:0) [cytosol] → ADP [cytosol] + H+ [cytosol] + Phosphate [cytosol] + Phosphatidylethanolamine (didodecanoyl, n-C12:0) [periplasm]. Phosphatidylethanolamine transport via ABC system (n-C12:0, periplasm), encoded by NP_219769.1.
- ATP [cytosol] + H2O [cytosol] + Phosphatidylethanolamine (ditetradecanoyl, n-C14:0) [cytosol] → ADP [cytosol] + H+ [cytosol] + Phosphate [cytosol] + Phosphatidylethanolamine (ditetradecanoyl, n-C14:0) [periplasm]. Phosphatidylethanolamine transport via ABC system (n-C14:0, periplasm), encoded by NP_219769.1.
- ATP [cytosol] + H2O [cytosol] + Phosphatidylethanolamine (ditetradec-7-enoyl, n-C14:1) [cytosol] → ADP [cytosol] + H+ [cytosol] + Phosphate [cytosol] + Phosphatidylethanolamine (ditetradec-7-enoyl, n-C14:1) [periplasm]. Phosphatidylethanolamine transport via ABC system (n-C14:1, periplasm), encoded by NP_219769.1.
- ATP [cytosol] + H2O [cytosol] + Phosphatidylethanolamine (dihexadecanoyl, n-C16:0) [cytosol] → ADP [cytosol] + H+ [cytosol] + Phosphate [cytosol] + Phosphatidylethanolamine (dihexadecanoyl, n-C16:0) [periplasm]. Phosphatidylethanolamine transport via ABC system (n-C16:0, periplasm), encoded by NP_219769.1.
- ATP [cytosol] + H2O [cytosol] + Phosphatidylethanolamine (dihexadec-9enoyl, n-C16:1) [cytosol] → ADP [cytosol] + H+ [cytosol] + Phosphate [cytosol] + Phosphatidylethanolamine (dihexadec-9enoyl, n-C16:1) [periplasm]. Phosphatidylethanolamine transport via ABC system (n-C16:1, periplasm), encoded by NP_219769.1.
- ATP [cytosol] + H2O [cytosol] + Phosphatidylethanolamine (dioctadecanoyl, n-C18:0) [cytosol] → ADP [cytosol] + H+ [cytosol] + Phosphate [cytosol] + Phosphatidylethanolamine (dioctadecanoyl, n-C18:0) [periplasm]. Phosphatidylethanolamine transport via ABC system (n-C18:0, periplasm), encoded by NP_219769.1.
- ATP [cytosol] + H2O [cytosol] + Phosphatidylethanolamine (dioctadec-11-enoyl, n-C18:1) [cytosol] → ADP [cytosol] + H+ [cytosol] + Phosphate [cytosol] + Phosphatidylethanolamine (dioctadec-11-enoyl, n-C18:1) [periplasm]. Phosphatidylethanolamine transport via ABC system (n-C18:1, periplasm), encoded by NP_219769.1.
- ATP [cytosol] + H2O [cytosol] + Phosphatidylglycerol (didodecanoyl, n-C12:0) [cytosol] → ADP [cytosol] + H+ [cytosol] + Phosphate [cytosol] + Phosphatidylglycerol (didodecanoyl, n-C12:0) [periplasm]. Phosphatidylglycerol transport via ABC system (n-C12:0, periplasm), encoded by NP_219769.1.
- ATP [cytosol] + H2O [cytosol] + Phosphatidylglycerol (ditetradecanoyl, n-C14:0) [cytosol] → ADP [cytosol] + H+ [cytosol] + Phosphate [cytosol] + Phosphatidylglycerol (ditetradecanoyl, n-C14:0) [periplasm]. Phosphatidylglycerol transport via ABC system (n-C14:0, periplasm), encoded by NP_219769.1.
- ATP [cytosol] + H2O [cytosol] + Phosphatidylglycerol (ditetradec-7-enoyl, n-C14:1) [cytosol] → ADP [cytosol] + H+ [cytosol] + Phosphate [cytosol] + Phosphatidylglycerol (ditetradec-7-enoyl, n-C14:1) [periplasm]. Phosphatidylglycerol transport via ABC system (n-C14:1, periplasm), encoded by NP_219769.1.
- ATP [cytosol] + H2O [cytosol] + Phosphatidylglycerol (dihexadecanoyl, n-C16:0) [cytosol] → ADP [cytosol] + H+ [cytosol] + Phosphate [cytosol] + Phosphatidylglycerol (dihexadecanoyl, n-C16:0) [periplasm]. Phosphatidylglycerol transport via ABC system (n-C16:0, periplasm), encoded by NP_219769.1.
- ATP [cytosol] + H2O [cytosol] + Phosphatidylglycerol (dihexadec-9-enoyl, n-C16:1) [cytosol] → ADP [cytosol] + H+ [cytosol] + Phosphate [cytosol] + Phosphatidylglycerol (dihexadec-9-enoyl, n-C16:1) [periplasm]. Phosphatidylglycerol transport via ABC system (n-C16:1, periplasm), encoded by NP_219769.1.
- ATP [cytosol] + H2O [cytosol] + Phosphatidylglycerol (dioctadecanoyl, n-C18:0) [cytosol] → ADP [cytosol] + H+ [cytosol] + Phosphate [cytosol] + Phosphatidylglycerol (dioctadecanoyl, n-C18:0) [periplasm]. Phosphatidylglycerol transport via ABC system (n-C18:0, periplasm), encoded by NP_219769.1.
- ATP [cytosol] + H2O [cytosol] + Phosphatidylglycerol (dioctadec-11-enoyl, n-C18:1) [cytosol] → ADP [cytosol] + H+ [cytosol] + Phosphate [cytosol] + Phosphatidylglycerol (dioctadec-11-enoyl, n-C18:1) [periplasm]. Phosphatidylglycerol transport via ABC system (n-C18:1, periplasm), encoded by NP_219769.1.
- ATP [cytosol] + H2O [cytosol] + Phosphatidylglycerophosphate (didodecanoyl, n-C12:0) [cytosol] → ADP [cytosol] + H+ [cytosol] + Phosphate [cytosol] + Phosphatidylglycerophosphate (didodecanoyl, n-C12:0) [periplasm]. Phosphatidylglycerophosphate transport via ABC system (n-C12:0, periplasm), encoded by NP_219769.1.
- ATP [cytosol] + H2O [cytosol] + Phosphatidylglycerophosphate (ditetradecanoyl, n-C14:0) [cytosol] → ADP [cytosol] + H+ [cytosol] + Phosphate [cytosol] + Phosphatidylglycerophosphate (ditetradecanoyl, n-C14:0) [periplasm]. Phosphatidylglycerophosphate transport via ABC system (n-C14:0, periplasm), encoded by NP_219769.1.
- ATP [cytosol] + H2O [cytosol] + Phosphatidylglycerophosphate (ditetradec-7-enoyl, n-C14:1) [cytosol] → ADP [cytosol] + H+ [cytosol] + Phosphate [cytosol] + Phosphatidylglycerophosphate (ditetradec-7-enoyl, n-C14:1) [periplasm]. Phosphatidylglycerophosphate transport via ABC system (n-C14:1, periplasm), encoded by NP_219769.1.
- ATP [cytosol] + H2O [cytosol] + Phosphatidylglycerophosphate (dihexadecanoyl, n-C16:0) [cytosol] → ADP [cytosol] + H+ [cytosol] + Phosphate [cytosol] + Phosphatidylglycerophosphate (dihexadecanoyl, n-C16:0) [periplasm]. Phosphatidylglycerophosphate transport via ABC system (n-C16:0, periplasm), encoded by NP_219769.1.
- ATP [cytosol] + H2O [cytosol] + Phosphatidylglycerophosphate (dihexadec-9-enoyl, n-C16:1) [cytosol] → ADP [cytosol] + H+ [cytosol] + Phosphate [cytosol] + Phosphatidylglycerophosphate (dihexadec-9-enoyl, n-C16:1) [periplasm]. Phosphatidylglycerophosphate transport via ABC system (n-C16:1, periplasm), encoded by NP_219769.1.
- ATP [cytosol] + H2O [cytosol] + Phosphatidylglycerophosphate (dioctadecanoyl, n-C18:0) [cytosol] → ADP [cytosol] + H+ [cytosol] + Phosphate [cytosol] + Phosphatidylglycerophosphate (dioctadecanoyl, n-C18:0) [periplasm]. Phosphatidylglycerophosphate transport via ABC system (n-C18:0, periplasm), encoded by NP_219769.1.
- ATP [cytosol] + H2O [cytosol] + Phosphatidylglycerophosphate (dioctadec-11-enoyl, n-C18:1) [cytosol] → ADP [cytosol] + H+ [cytosol] + Phosphate [cytosol] + Phosphatidylglycerophosphate (dioctadec-11-enoyl, n-C18:1) [periplasm]. Phosphatidylglycerophosphate transport via ABC system (n-C18:1, periplasm), encoded by NP_219769.1.
- ATP [cytosol] + H2O [cytosol] + Protoheme [cytosol] → ADP [cytosol] + H+ [cytosol] + Phosphate [cytosol] + Protoheme [periplasm]. Protoheme transport via ABC system (periplasm) (EC 3.6.3.41), no gene assigned.
- Sodium [periplasm] + Propionate (n-C3:0) [periplasm] → Sodium [cytosol] + Propionate (n-C3:0) [cytosol]. Na+/Propionate symporter (periplasm), no gene assigned.
- ATP [cytosol] + H2O [cytosol] + L-Prolinylglycine [periplasm] → ADP [cytosol] + H+ [cytosol] + Phosphate [cytosol] + L-Prolinylglycine [cytosol]. L-Prolinylglycine (Pro-Gly) transport via ABC system (periplasm), no gene assigned.
- Ornithine [cytosol] + Putrescine [periplasm] ⇌ Putrescine [cytosol] + Ornithine [periplasm]. Putrescine/ornithine antiporter (periplasm), no gene assigned.
- Ornithine [cytosol] + L-Arginine [periplasm] ⇌ L-Arginine [cytosol] + Ornithine [periplasm]. Arginine/ornithine antiporter (periplasm), encoded by NP_219883.1.
- Agmatine [cytosol] + L-Arginine [periplasm] ⇌ L-Arginine [cytosol] + Agmatine [periplasm]. Arginine/agmatine antiport (periplasm), no gene assigned.
- L-Arginine [cytosol] + H+ [periplasm] → H+ [cytosol] + L-Arginine [periplasm]. L-arginine transport out via proton antiport (cytoplasm to periplasm), no gene assigned.
- ATP [cytosol] + H2O [cytosol] + L-Arginine [periplasm] → ADP [cytosol] + L-Arginine [cytosol] + H+ [cytosol] + Phosphate [cytosol]. L-arginine transport via ABC system (periplasm) (EC 3.6.3.21), encoded by NP_219632.1 and NP_219633.1.
- H+ [periplasm] + Pyruvate [periplasm] ⇌ H+ [cytosol] + Pyruvate [cytosol]. Pyruvate reversible transport via proton symport (periplasm), no gene assigned.
- Toluene [periplasm] ⇌ Toluene [cytosol]. Toluene transport via diffusion, no gene assigned.
- H+ [periplasm] + L-Tyrosine [periplasm] ⇌ H+ [cytosol] + L-Tyrosine [cytosol]. L-tyrosine reversible transport via proton symport (periplasm), encoded by NP_220339.1.
- H+ [periplasm] + L-Valine [periplasm] ⇌ H+ [cytosol] + L-Valine [cytosol]. L-valine reversible transport via proton symport (periplasm), encoded by NP_220069.1.

Subsystem: Transport, Inner Membrane